Regulon: Araip.HYM8C targets
Species: Arachis ipaensis
Database: PlantRegMap
Method: promoter scan with the factor's binding motif, no further support

Genes with the motif in their promoter (297):
Araip.03MYD, Araip.06EGV, Araip.06L93, Araip.07SE9, Araip.08FP4, Araip.0D4EB, Araip.0F7E3, Araip.0P107, Araip.0P466, Araip.0UQ5V, Araip.10F30, Araip.1117E, Araip.14LAB, Araip.16EI2, Araip.174R1, Araip.17FGG, Araip.1HU25, Araip.22GD4, Araip.22MP2, Araip.23M3Y, Araip.24T6U, Araip.24TNQ, Araip.254U2, Araip.25PGS, Araip.2955M,
Araip.2F3TL, Araip.2G38G, Araip.2JW96, Araip.2UZ36, Araip.2Y7ZS, Araip.31QGF, Araip.3D6TK, Araip.3F9DH, Araip.3FK0B, Araip.3I7XZ, Araip.3M7IC, Araip.3S762, Araip.3U6MH, Araip.3W21Y, Araip.43TPZ, Araip.456FU, Araip.47EM1, Araip.48ER9, Araip.4A18K, Araip.4BS8L, Araip.4PA76, Araip.4WK7Z, Araip.55G54, Araip.5A2BY, Araip.5AH4G,
Araip.5B7HX, Araip.5E5YT, Araip.5MR6X, Araip.5VX8G, Araip.5YX35, Araip.6453M, Araip.6B3FB, Araip.6H5GI, Araip.6Z0A7, Araip.6ZJ3N, Araip.718Y6, Araip.73UHY, Araip.75BA8, Araip.77I00, Araip.79H77, Araip.7F4UY, Araip.7H31W, Araip.7JA5Q, Araip.7Q1HT, Araip.7U0UJ, Araip.7UB2Y, Araip.7Z0A3, Araip.8052H, Araip.81BIN, Araip.84N0H,
Araip.88XLW, Araip.89AKE, Araip.8E3V3, Araip.8F3VH, Araip.8HG4H, Araip.8K1LK, Araip.8MG4D, Araip.92L0C, Araip.9N38Y, Araip.9Q1WV, Araip.A204C, Araip.A30HP, Araip.A74JQ, Araip.AD8HG, Araip.AFD6R, Araip.AJ99C, Araip.B5565, Araip.B8YA7, Araip.BCA9V, Araip.BDC4Y, Araip.BE5FQ, Araip.BEA4S, Araip.BG5WL, Araip.BHV1A, Araip.BLF65,
Araip.BQN5J, Araip.BT3ZZ, Araip.BT6B4, Araip.BUW68, Araip.C0DAN, Araip.C0H6M, Araip.C0K62, Araip.C0Y3A, Araip.C6JIG, Araip.C7WTW, Araip.CB96R, Araip.CBX44, Araip.CG1I7, Araip.CG50V, Araip.CP2BE, Araip.CV9I5, Araip.D2TDV, Araip.D6I05, Araip.D6IXM, Araip.D72J4, Araip.DE8BE, Araip.DM2H4, Araip.DVX7U, Araip.DW3Y4, Araip.E0VCC,
Araip.E2X73, Araip.E6TMS, Araip.EHF60, Araip.EJ22R, Araip.EKH4M, Araip.EY4W9, Araip.F0UL1, Araip.F4A5I, Araip.F58WQ, Araip.F77JF, Araip.FGF62, Araip.FKF0I, Araip.FL6S0, Araip.FU667, Araip.G1IUV, Araip.G3NN0, Araip.G3R6I, Araip.G4GLJ, Araip.G4PE5, Araip.G6RTW, Araip.G9SCQ, Araip.GBH8B, Araip.GI4T0, Araip.GQX1K, Araip.GV6UK,
Araip.H5ZC5, Araip.HC8CQ, Araip.HD2KS, Araip.HFQ8C, Araip.HHF9U, Araip.HNS14, Araip.HQ9VR, Araip.HR2V1, Araip.HW1D0, Araip.I2QPU, Araip.I3TLX, Araip.I52E7, Araip.I6M9B, Araip.I87AY, Araip.I9L12, Araip.IFZ9Y, Araip.ILI3K, Araip.ITF7X, Araip.ITN4D, Araip.IV62S, Araip.JVJ09, Araip.K0BUY, Araip.K0K66, Araip.K0TQW, Araip.K0ZJI,
Araip.K37HZ, Araip.K4U19, Araip.K56L2, Araip.K5CPZ, Araip.K6F8Y, Araip.KBI5C, Araip.KWT1V, Araip.L0TFD, Araip.L2KKX, Araip.L7ZA4, Araip.L8675, Araip.LAN0P, Araip.LGV25, Araip.LH6HR, Araip.LJH0Z, Araip.LK6RI, Araip.LP961, Araip.M5LYU, Araip.M6LX4, Araip.M9U34, Araip.MGE8C, Araip.MLC5R, Araip.MN7Z7, Araip.MQ6LT, Araip.N7K3Y,
Araip.NE6Z9, Araip.NJ5PC, Araip.NM39U, Araip.P36KK, Araip.P51AR, Araip.PF4UF, Araip.PRT1U, Araip.Q61XZ, Araip.Q6C8U, Araip.Q9692, Araip.Q9V7K, Araip.QE51A, Araip.QHV4Z, Araip.QKB7K, Araip.QR111, Araip.R14DN, Araip.R9AQR, Araip.RC0HK, Araip.RPU1L, Araip.RQ84L, Araip.RW4FB, Araip.RW5M2, Araip.S0CE8, Araip.S13N9, Araip.S7H0U,
Araip.SC81T, Araip.SGU4Q, Araip.SH450, Araip.SK0HG, Araip.SR3J8, Araip.SWA4I, Araip.T11BB, Araip.T11TI, Araip.T1VBD, Araip.T25HF, Araip.T3E7Q, Araip.T42NE, Araip.TQ3UR, Araip.TW95F, Araip.TYC1M, Araip.U07XB, Araip.U81XM, Araip.U8E7N, Araip.UJ6CM, Araip.UM7ZN, Araip.UPA78, Araip.USS5D, Araip.UU4G3, Araip.UUZ6A, Araip.V4SPV,
Araip.V7N0F, Araip.V8A7S, Araip.V8XXW, Araip.VAZ7A, Araip.VH3W9, Araip.VQV8F, Araip.VT49U, Araip.VY0MP, Araip.VZC3M, Araip.VZP0Q, Araip.W5HJS, Araip.W92QP, Araip.WCG4F, Araip.WH0LB, Araip.WK5JG, Araip.WS6S0, Araip.X05NJ, Araip.X0WHI, Araip.X11II, Araip.X2QNI, Araip.X8YYD, Araip.XA1DG, Araip.XK7QJ, Araip.XLT7E, Araip.XYR3M,
Araip.Y2FWP, Araip.Y69WY, Araip.Y86IL, Araip.Y9HHS, Araip.YA67Z, Araip.YC6V5, Araip.YDT39, Araip.YF32I, Araip.YGJ1S, Araip.YNX4D, Araip.YRY38, Araip.Z2UT4, Araip.Z4ATC, Araip.Z9LLX, Araip.ZF8FB, Araip.ZI89S, Araip.ZJN5R, Araip.ZKY2C, Araip.ZL1WA, Araip.ZMN09, Araip.ZN2A5, Araip.ZN4DN
